A KEGG organism pathway
Organism: Candidatus Cloacimonas acidaminovorans (Prokaryotes > Bacteria > Cloacimonadota > Cloacimonas)
Genes are placed on KEGG's reference pathway by orthology. The organism may not use every step.

Reaction sequence 1:
Step 1: D-Ribulose 5-phosphate <=> D-Arabinose 5-phosphate. D-Arabinose 5-phosphate <=> D-Ribulose 5-phosphate (R01530, EC 5.3.1.13). Catalysed by arabinose-5-phosphate isomerase: CLOAM0743.
Step 2: D-Arabinose 5-phosphate => 3-Deoxy-D-manno-octulosonate 8-phosphate. 3-Deoxy-D-manno-octulosonate 8-phosphate + Orthophosphate <=> Phosphoenolpyruvate + D-Arabinose 5-phosphate + H2O (R03254, EC 2.5.1.55). Catalysed by 2-dehydro-3-deoxyphosphooctonate aldolase (KDO 8-P synthase): kdsA (CLOAM1765).
Step 3: 3-Deoxy-D-manno-octulosonate 8-phosphate => 3-Deoxy-D-manno-octulosonate. 3-Deoxy-D-manno-octulosonate 8-phosphate + H2O <=> 3-Deoxy-D-manno-octulosonate + Orthophosphate (R03350, EC 3.1.3.45). Catalysed by 3-deoxy-D-manno-octulosonate 8-phosphate phosphatase (KDO 8-P phosphatase): kdsC (CLOAM1764).
Step 4: 3-Deoxy-D-manno-octulosonate => CMP-3-deoxy-D-manno-octulosonate. CTP + 3-Deoxy-D-manno-octulosonate <=> Diphosphate + CMP-3-deoxy-D-manno-octulosonate (R03351, EC 2.7.7.38). Catalysed by 3-deoxy-manno-octulosonate cytidylyltransferase (CMP-KDO synthetase): kdsB (CLOAM1795).

Reaction sequence 2 (genes listed for only part of it):
Step 1: Sedoheptulose 7-phosphate <=> D-glycero-beta-D-manno-Heptose 7-phosphate (R05645, EC 5.3.1.28). Catalysed by D-sedoheptulose 7-phosphate isomerase: gmhA (CLOAM1702).
Step 2: D-glycero-beta-D-manno-Heptose 7-phosphate => D-glycero-beta-D-manno-Heptose 1,7-bisphosphate. ATP + D-glycero-beta-D-manno-Heptose 7-phosphate <=> ADP + D-glycero-beta-D-manno-Heptose 1,7-bisphosphate (R05646, EC 2.7.1.167). Catalysed by D-glycero-beta-D-manno-heptose-7-phosphate kinase: CLOAM0368.
Step 3: D-glycero-beta-D-manno-Heptose 1,7-bisphosphate => D-glycero-beta-D-manno-Heptose 1-phosphate. D-glycero-beta-D-manno-Heptose 1,7-bisphosphate + H2O <=> D-glycero-beta-D-manno-Heptose 1-phosphate + Orthophosphate (R05647, EC 3.1.3.82). Catalysed by D-glycero-D-manno-heptose 1,7-bisphosphate phosphatase: gmbH (CLOAM1177).
Step 4: D-glycero-beta-D-manno-Heptose 1-phosphate => ADP-D-glycero-beta-D-manno-heptose. ATP + D-glycero-beta-D-manno-Heptose 1-phosphate <=> Diphosphate + ADP-D-glycero-beta-D-manno-heptose (R05644, EC 2.7.7.70). Catalysed by D-glycero-beta-D-manno-heptose 1-phosphate adenylyltransferase: CLOAM0367.
Step 5: ADP-D-glycero-beta-D-manno-heptose => ADP-L-glycero-beta-D-manno-heptose. Reaction R05176. No gene is listed for this step.

Reaction sequence 3 (genes listed for only part of it):
Step 1: D-Glucose 1-phosphate <=> CDP-glucose. CTP + D-Glucose 1-phosphate <=> Diphosphate + CDP-glucose (R00956, EC 2.7.7.33). Catalysed by glucose-1-phosphate cytidylyltransferase: CLOAM0642.
Step 2: CDP-glucose => CDP-4-dehydro-6-deoxy-D-glucose. CDP-glucose <=> CDP-4-dehydro-6-deoxy-D-glucose + H2O (R02426, EC 4.2.1.45). Catalysed by CDP-glucose 4,6-dehydratase: CLOAM0643.
Step 3: CDP-4-dehydro-6-deoxy-D-glucose => CDP-4-dehydro-3,6-dideoxy-D-glucose. CDP-4-dehydro-3,6-dideoxy-D-glucose + NAD+ + H2O <=> CDP-4-dehydro-6-deoxy-D-glucose + NADH + H+ (R03391, EC 1.17.1.1). Catalysed by CDP-4-dehydro-6-deoxyglucose reductase, E1: CLOAM0645. Alternatively: CDP-4-dehydro-3,6-dideoxy-D-glucose + NADP+ + H2O <=> CDP-4-dehydro-6-deoxy-D-glucose + NADPH + H+ (R03392, EC 1.17.1.1). Catalysed by CDP-4-dehydro-6-deoxyglucose reductase, E1: CLOAM0645.
Step 4: CDP-4-dehydro-3,6-dideoxy-D-glucose => CDP-abequose. Reaction R08711. No gene is listed for this step.

Reaction sequence 4 (genes listed for only part of it):
Step 1: Sedoheptulose 7-phosphate <=> D-glycero-alpha-D-manno-Heptose 7-phosphate (R09769, EC 5.3.1.28). Catalysed by D-sedoheptulose 7-phosphate isomerase: gmhA.
Step 2: D-glycero-alpha-D-manno-Heptose 7-phosphate => D-glycero-alpha-D-manno-Heptose 1,7-bisphosphate. Reaction R09770. No gene is listed for this step.
Step 3: D-glycero-alpha-D-manno-Heptose 1,7-bisphosphate => D-glycero-alpha-D-manno-Heptose 1-phosphate. D-glycero-alpha-D-manno-Heptose 1,7-bisphosphate + H2O <=> D-glycero-alpha-D-manno-Heptose 1-phosphate + Orthophosphate (R09771, EC 3.1.3.83). Catalysed by D-glycero-D-manno-heptose 1,7-bisphosphate phosphatase: gmbH.
Step 4: D-glycero-alpha-D-manno-Heptose 1-phosphate => GDP-D-glycero-alpha-D-manno-heptose. Reaction R09772. No gene is listed for this step.

Reaction sequence 5 (genes listed for only part of it):
Step 1: UDP-N-acetyl-alpha-D-glucosamine => UDP-N-acetyl-2-amino-2-deoxy-D-glucuronate. Reaction R00421. No gene is listed for this step.
Step 2: UDP-N-acetyl-2-amino-2-deoxy-D-glucuronate <=> UDP-N-acetyl-D-galactosaminuronic acid (R08706, EC 5.1.3.45). Catalysed by UDP-N-acetylglucosamine/UDP-N-acetyl-alpha-D-glucosaminouronate 4-epimerase: CLOAM0691.
Step 3: From the substrate of step 1: UDP-N-acetyl-alpha-D-glucosamine <=> UDP-N-acetyl-D-galactosamine (R00418, EC 5.1.3.7). Catalysed by UDP-N-acetylglucosamine/UDP-N-acetyl-alpha-D-glucosaminouronate 4-epimerase: CLOAM0691.
Step 4: UDP-N-acetyl-D-galactosamine => UDP-N-acetyl-D-galactosaminuronic acid. Reaction R06894. No gene is listed for this step.

Reaction sequence 6 (genes listed for only part of it):
Step 1: D-Glucose 1-phosphate => dTDP-glucose. Reaction R02328. No gene is listed for this step.
Step 2: dTDP-glucose => dTDP-4-oxo-6-deoxy-D-glucose. dTDP-glucose <=> dTDP-4-oxo-6-deoxy-D-glucose + H2O (R06513, EC 4.2.1.46). Catalysed by dTDP-glucose 4,6-dehydratase: rffG (CLOAM0279).
Step 3: dTDP-4-oxo-6-deoxy-D-glucose <=> dTDP-4-dehydro-beta-L-rhamnose (R06514, EC 5.1.3.13). Catalysed by dTDP-4-dehydrorhamnose 3,5-epimerase: CLOAM0644.
Step 4: dTDP-4-dehydro-beta-L-rhamnose => dTDP-6-deoxy-beta-L-talose. Reaction R10190 or R02776. No gene is listed for this step.

Further reactions:
- UDP-glucose => UDP-glucuronate. UDP-glucose + H2O + 2 NAD+ <=> UDP-glucuronate + 2 NADH + 2 H+ (R00286, EC 1.1.1.22). Catalysed by UDPglucose 6-dehydrogenase: ugd (CLOAM1468).
- UDP-N-acetyl-2-amino-2-deoxy-D-glucuronate => UDP-2-acetamido-2-deoxy-alpha-D-ribo-hex-3-uluronate. UDP-N-acetyl-2-amino-2-deoxy-D-glucuronate + NAD+ <=> UDP-2-acetamido-2-deoxy-alpha-D-ribo-hex-3-uluronate + NADH + H+ (R10140, EC 1.1.1.335). Catalysed by UDP-N-acetyl-2-amino-2-deoxyglucuronate dehydrogenase: mviM (CLOAM1565).
- UDP-2,3-diacetamido-2,3-dideoxy-alpha-D-glucuronate <=> UDP-2,3-diacetamido-2,3-dideoxy-alpha-D-mannuronate (R09600, EC 5.1.3.23). Catalysed by UDP-GlcNAc3NAcA epimerase: wecB (CLOAM1218).
- UDP-N-acetyl-alpha-D-glucosamine <=> UDP-N-acetyl-D-mannosamine (R00420, EC 5.1.3.14). Catalysed by UDP-N-acetylglucosamine 2-epimerase (non-hydrolysing): wecB (CLOAM0675).
- D-Mannose 1-phosphate <=> GDP-mannose. GTP + D-Mannose 1-phosphate <=> Diphosphate + GDP-mannose (R00885, EC 2.7.7.13). Catalysed by mannose-1-phosphate guanylyltransferase: CLOAM0349.
- D-Glucose 1-phosphate <=> UDP-glucose. UTP + D-Glucose 1-phosphate <=> Diphosphate + UDP-glucose (R00289, EC 2.7.7.9). Catalysed by UTP--glucose-1-phosphate uridylyltransferase: CLOAM1098.
- N-Acetyl-alpha-D-glucosamine 1-phosphate => UDP-N-acetyl-alpha-D-glucosamine. UTP + N-Acetyl-alpha-D-glucosamine 1-phosphate <=> Diphosphate + UDP-N-acetyl-alpha-D-glucosamine (R00416, EC 2.7.7.23). Catalysed by bifunctional UDP-N-acetylglucosamine pyrophosphorylase / glucosamine-1-phosphate N-acetyltransferase: CLOAM0363.

The pathway described above: O-Antigen nucleotide sugar biosynthesis - Candidatus Cloacimonas acidaminovorans
KEGG pathway caci00541
Class: Metabolism > Glycan biosynthesis and metabolism

Modules complete in this genome:
- CMP-KDO biosynthesis, ribulose-5P => CMP-KDO (M00063)
